Glycerophospholipid metabolism in Aeromonas bestiarum (part 1 of 2)
Subsystem of Aeromonas_bestiarum_S11_bc11_testmultiplegenomes (TheMEMOLab/SalmonMicrobialGenomeAtlas_SMGA), a genome-scale metabolic model of Aeromonas bestiarum. It holds 152 reactions and 28 genes.

1. diacylglycerol kinase (n-C12:0)
   1,2-Diacyl-sn-glycerol (didodecanoyl, n-C12:0) + ATP -> ADP + H+ + 1,2-didodecanoyl-sn-glycerol 3-phosphate  (cytosol)
   Genes: Aeromonas_bestiarum_S11_bc11__testmultiplegenomes.RAST.CDS.2002

2. CDP-diacylglycerol synthetase (n-C12:0), EC 2.7.7.41
   CTP + H+ + 1,2-didodecanoyl-sn-glycerol 3-phosphate -> CDP-1,2-didodecanoylglycerol + Diphosphate  (cytosol)
   Genes: Aeromonas_bestiarum_S11_bc11__testmultiplegenomes.RAST.CDS.3684

3. Phosphatidylglycerol synthase (n-C12:0), EC 2.7.8.5
   CDP-1,2-didodecanoylglycerol + Glycerol 3-phosphate -> CMP + H+ + Phosphatidylglycerophosphate (didodecanoyl, n-C12:0)  (cytosol)
   Genes: Aeromonas_bestiarum_S11_bc11__testmultiplegenomes.RAST.CDS.1959

4. phosphatidylglycerol phosphate phosphatase (n-C14:0), EC 3.1.3.27
   H2O + Phosphatidylglycerophosphate (didodecanoyl, n-C12:0) -> Phosphatidylglycerol (didodecanoyl, n-C12:0) + phosphate  (cytosol)
   Genes: Aeromonas_bestiarum_S11_bc11__testmultiplegenomes.RAST.CDS.3873 or Aeromonas_bestiarum_S11_bc11__testmultiplegenomes.RAST.CDS.2060

5. Phosphatidylserine syntase (n-C12:0), EC 2.7.8.8
   CDP-1,2-didodecanoylglycerol + L-serine -> CMP + H+ + phosphatidylserine (didodecanoyl, n-C12:0)  (cytosol)
   Genes: Aeromonas_bestiarum_S11_bc11__testmultiplegenomes.RAST.CDS.162

6. Phosphatidylserine decarboxylase (n-C12:0), EC 4.1.1.65
   H+ + phosphatidylserine (didodecanoyl, n-C12:0) -> CO2 + phosphatidylethanolamine (didodecanoyl, n-C12:0)  (cytosol)
   Genes: Aeromonas_bestiarum_S11_bc11__testmultiplegenomes.RAST.CDS.610 or Aeromonas_bestiarum_S11_bc11__testmultiplegenomes.RAST.CDS.3994

7. diacylglycerol kinase (n-C14:0)
   1,2-Diacyl-sn-glycerol (ditetradecanoyl, n-C14:0) + ATP -> ADP + H+ + 1,2-ditetradecanoyl-sn-glycerol 3-phosphate  (cytosol)
   Genes: Aeromonas_bestiarum_S11_bc11__testmultiplegenomes.RAST.CDS.2002

8. CDP-diacylglycerol synthetase (n-C14:0), EC 2.7.7.41
   CTP + H+ + 1,2-ditetradecanoyl-sn-glycerol 3-phosphate -> CDP-1,2-ditetradecanoylglycerol + Diphosphate  (cytosol)
   Genes: Aeromonas_bestiarum_S11_bc11__testmultiplegenomes.RAST.CDS.3684

9. Phosphatidylglycerol synthase (n-C14:0)
   CDP-1,2-ditetradecanoylglycerol + Glycerol 3-phosphate -> CMP + H+ + Phosphatidylglycerophosphate (ditetradecanoyl, n-C14:0)  (cytosol)
   Genes: Aeromonas_bestiarum_S11_bc11__testmultiplegenomes.RAST.CDS.1959

10. phosphatidylglycerol phosphate phosphatase (n-C14:0)
   H2O + Phosphatidylglycerophosphate (ditetradecanoyl, n-C14:0) -> Phosphatidylglycerol (ditetradecanoyl, n-C14:0) + phosphate  (cytosol)
   Genes: Aeromonas_bestiarum_S11_bc11__testmultiplegenomes.RAST.CDS.3873 or Aeromonas_bestiarum_S11_bc11__testmultiplegenomes.RAST.CDS.2060

11. Phosphatidylserine syntase (n-C14:0)
   CDP-1,2-ditetradecanoylglycerol + L-serine -> CMP + H+ + phosphatidylserine (ditetradecanoyl, n-C14:0)  (cytosol)
   Genes: Aeromonas_bestiarum_S11_bc11__testmultiplegenomes.RAST.CDS.162

12. Phosphatidylserine decarboxylase (n-C14:0)
   H+ + phosphatidylserine (ditetradecanoyl, n-C14:0) -> CO2 + phosphatidylethanolamine (ditetradecanoyl, n-C14:0)  (cytosol)
   Genes: Aeromonas_bestiarum_S11_bc11__testmultiplegenomes.RAST.CDS.610 or Aeromonas_bestiarum_S11_bc11__testmultiplegenomes.RAST.CDS.3994

13. diacylglycerol kinase (n-C14:1)
   1,2-Diacyl-sn-glycerol (ditetradec-7-enoyl, n-C14:1) + ATP -> ADP + H+ + 1,2-ditetradec-7-enoyl-sn-glycerol 3-phosphate  (cytosol)
   Genes: Aeromonas_bestiarum_S11_bc11__testmultiplegenomes.RAST.CDS.2002

14. CDP-diacylglycerol synthetase (n-C14:1), EC 2.7.7.41
   CTP + H+ + 1,2-ditetradec-7-enoyl-sn-glycerol 3-phosphate -> CDP-1,2-ditetradec-7-enoylglycerol + Diphosphate  (cytosol)
   Genes: Aeromonas_bestiarum_S11_bc11__testmultiplegenomes.RAST.CDS.3684

15. Phosphatidylglycerol synthase (n-C14:1)
   CDP-1,2-ditetradec-7-enoylglycerol + Glycerol 3-phosphate -> CMP + H+ + Phosphatidylglycerophosphate (ditetradec-7-enoyl, n-C14:1)  (cytosol)
   Genes: Aeromonas_bestiarum_S11_bc11__testmultiplegenomes.RAST.CDS.1959

16. phosphatidylglycerol phosphate phosphatase (n-C14:1)
   H2O + Phosphatidylglycerophosphate (ditetradec-7-enoyl, n-C14:1) -> Phosphatidylglycerol (ditetradec-7-enoyl, n-C14:1) + phosphate  (cytosol)
   Genes: Aeromonas_bestiarum_S11_bc11__testmultiplegenomes.RAST.CDS.3873 or Aeromonas_bestiarum_S11_bc11__testmultiplegenomes.RAST.CDS.2060

17. Phosphatidylserine syntase (n-C14:1)
   CDP-1,2-ditetradec-7-enoylglycerol + L-serine -> CMP + H+ + phosphatidylserine (ditetradec-7-enoyl, n-C14:1)  (cytosol)
   Genes: Aeromonas_bestiarum_S11_bc11__testmultiplegenomes.RAST.CDS.162

18. Phosphatidylserine decarboxylase (n-C14:1)
   H+ + phosphatidylserine (ditetradec-7-enoyl, n-C14:1) -> CO2 + phosphatidylethanolamine (ditetradec-7-enoyl, n-C14:1)  (cytosol)
   Genes: Aeromonas_bestiarum_S11_bc11__testmultiplegenomes.RAST.CDS.610 or Aeromonas_bestiarum_S11_bc11__testmultiplegenomes.RAST.CDS.3994

19. diacylglycerol kinase (n-C16:0), EC 2.7.1.107
   1,2-Diacyl-sn-glycerol (dihexadecanoyl, n-C16:0) + ATP -> ADP + H+ + 1,2-dihexadecanoyl-sn-glycerol 3-phosphate  (cytosol)
   Genes: Aeromonas_bestiarum_S11_bc11__testmultiplegenomes.RAST.CDS.2002

20. CDP-diacylglycerol synthetase (n-C16:0), EC 2.7.7.41
   CTP + H+ + 1,2-dihexadecanoyl-sn-glycerol 3-phosphate -> CDP-1,2-dihexadecanoylglycerol + Diphosphate  (cytosol)
   Genes: Aeromonas_bestiarum_S11_bc11__testmultiplegenomes.RAST.CDS.3684

21. Phosphatidylglycerol synthase (n-C16:0), EC 2.7.8.5
   CDP-1,2-dihexadecanoylglycerol + Glycerol 3-phosphate -> CMP + H+ + Phosphatidylglycerophosphate (dihexadecanoyl, n-C16:0)  (cytosol)
   Genes: Aeromonas_bestiarum_S11_bc11__testmultiplegenomes.RAST.CDS.1959

22. phosphatidylglycerol phosphate phosphatase (n-C16:0), EC 3.1.3.27
   H2O + Phosphatidylglycerophosphate (dihexadecanoyl, n-C16:0) -> Phosphatidylglycerol (dihexadecanoyl, n-C16:0) + phosphate  (cytosol)
   Genes: Aeromonas_bestiarum_S11_bc11__testmultiplegenomes.RAST.CDS.3873 or Aeromonas_bestiarum_S11_bc11__testmultiplegenomes.RAST.CDS.2060

23. Phosphatidylserine syntase (n-C16:0), EC 2.7.8.8
   CDP-1,2-dihexadecanoylglycerol + L-serine -> CMP + H+ + phosphatidylserine (dihexadecanoyl, n-C16:0)  (cytosol)
   Genes: Aeromonas_bestiarum_S11_bc11__testmultiplegenomes.RAST.CDS.162

24. Phosphatidylserine decarboxylase (n-C16:0), EC 4.1.1.65
   H+ + phosphatidylserine (dihexadecanoyl, n-C16:0) -> CO2 + phosphatidylethanolamine (dihexadecanoyl, n-C16:0)  (cytosol)
   Genes: Aeromonas_bestiarum_S11_bc11__testmultiplegenomes.RAST.CDS.3994 or Aeromonas_bestiarum_S11_bc11__testmultiplegenomes.RAST.CDS.610

25. diacylglycerol kinase (n-C16:1)
   1,2-Diacyl-sn-glycerol (dihexadec-9-enoyl, n-C16:1) + ATP -> ADP + H+ + 1,2-dihexadec-9-enoyl-sn-glycerol 3-phosphate  (cytosol)
   Genes: Aeromonas_bestiarum_S11_bc11__testmultiplegenomes.RAST.CDS.2002

26. CDP-diacylglycerol synthetase (n-C16:1), EC 2.7.7.41
   CTP + H+ + 1,2-dihexadec-9-enoyl-sn-glycerol 3-phosphate -> CDP-1,2-dihexadec-9-enoylglycerol + Diphosphate  (cytosol)
   Genes: Aeromonas_bestiarum_S11_bc11__testmultiplegenomes.RAST.CDS.3684

27. Phosphatidylglycerol synthase (n-C16:1), EC 2.7.8.5
   CDP-1,2-dihexadec-9-enoylglycerol + Glycerol 3-phosphate -> CMP + H+ + Phosphatidylglycerophosphate (dihexadec-9-enoyl, n-C16:1)  (cytosol)
   Genes: Aeromonas_bestiarum_S11_bc11__testmultiplegenomes.RAST.CDS.1959

28. phosphatidylglycerol phosphate phosphatase (n-C16:1), EC 3.1.3.27
   H2O + Phosphatidylglycerophosphate (dihexadec-9-enoyl, n-C16:1) -> Phosphatidylglycerol (dihexadec-9-enoyl, n-C16:1) + phosphate  (cytosol)
   Genes: Aeromonas_bestiarum_S11_bc11__testmultiplegenomes.RAST.CDS.3873 or Aeromonas_bestiarum_S11_bc11__testmultiplegenomes.RAST.CDS.2060

29. Phosphatidylserine syntase (n-C16:1), EC 2.7.8.8
   CDP-1,2-dihexadec-9-enoylglycerol + L-serine -> CMP + H+ + phosphatidylserine (dihexadec-9-enoyl, n-C16:1)  (cytosol)
   Genes: Aeromonas_bestiarum_S11_bc11__testmultiplegenomes.RAST.CDS.162

30. Phosphatidylserine decarboxylase (n-C16:1), EC 4.1.1.65
   H+ + phosphatidylserine (dihexadec-9-enoyl, n-C16:1) -> CO2 + phosphatidylethanolamine (dihexadec-9enoyl, n-C16:1)  (cytosol)
   Genes: Aeromonas_bestiarum_S11_bc11__testmultiplegenomes.RAST.CDS.610 or Aeromonas_bestiarum_S11_bc11__testmultiplegenomes.RAST.CDS.3994

31. diacylglycerol kinase (n-C18:0)
   1,2-Diacyl-sn-glycerol (dioctadecanoyl, n-C18:0) + ATP -> ADP + H+ + 1,2-dioctadecanoyl-sn-glycerol 3-phosphate  (cytosol)
   Genes: Aeromonas_bestiarum_S11_bc11__testmultiplegenomes.RAST.CDS.2002

32. CDP-diacylglycerol synthetase (n-C18:0), EC 2.7.7.41
   CTP + H+ + 1,2-dioctadecanoyl-sn-glycerol 3-phosphate -> CDP-1,2-dioctadecanoylglycerol + Diphosphate  (cytosol)
   Genes: Aeromonas_bestiarum_S11_bc11__testmultiplegenomes.RAST.CDS.3684

33. Phosphatidylglycerol synthase (n-C18:0), EC 2.7.8.5
   CDP-1,2-dioctadecanoylglycerol + Glycerol 3-phosphate -> CMP + H+ + Phosphatidylglycerophosphate (dioctadecanoyl, n-C18:0)  (cytosol)
   Genes: Aeromonas_bestiarum_S11_bc11__testmultiplegenomes.RAST.CDS.1959

34. phosphatidylglycerol phosphate phosphatase (n-C18:0), EC 3.1.3.27
   H2O + Phosphatidylglycerophosphate (dioctadecanoyl, n-C18:0) -> Phosphatidylglycerol (dioctadecanoyl, n-C18:0) + phosphate  (cytosol)
   Genes: Aeromonas_bestiarum_S11_bc11__testmultiplegenomes.RAST.CDS.3873 or Aeromonas_bestiarum_S11_bc11__testmultiplegenomes.RAST.CDS.2060

35. stearoyl-cardiolipin synthase
   2 Phosphatidylglycerol (dioctadecanoyl, n-C18:0) <-> cardiolipin (tetraoctadecanoyl, n-C18:0) + Glycerol  (cytosol)

36. Glycerol dehydrogenase, EC 1.1.1.6
   Glycerol + NAD+ -> glycerone + H+ + NADH  (cytosol)
   Genes: Aeromonas_bestiarum_S11_bc11__testmultiplegenomes.RAST.CDS.2707 or Aeromonas_bestiarum_S11_bc11__testmultiplegenomes.RAST.CDS.704

37. Glycerol Kinase, EC 2.7.1.30
   ATP + Glycerol -> ADP + Glycerol 3-phosphate + H+  (cytosol)
   Genes: Aeromonas_bestiarum_S11_bc11__testmultiplegenomes.RAST.CDS.3169

38. glycerol-3-phosphate acyltransferase (C12:0), EC 2.3.1.15
   Dodecanoyl-ACP (n-C12:0ACP) + Glycerol 3-phosphate -> 1-acyl-sn-glycerol 3-phosphate(2-) + acyl carrier protein  (cytosol)
   Genes: Aeromonas_bestiarum_S11_bc11__testmultiplegenomes.RAST.CDS.262 or (Aeromonas_bestiarum_S11_bc11__testmultiplegenomes.RAST.CDS.2536 or Aeromonas_bestiarum_S11_bc11__testmultiplegenomes.RAST.CDS.3948 or Aeromonas_bestiarum_S11_bc11__testmultiplegenomes.RAST.CDS.3947)

39. Lysophospholipase L1 (2-acylglycerophosphotidate, n-C12:0)
   1-acyl-sn-glycerol 3-phosphate(2-) + H2O -> laurate + Glycerol 3-phosphate + H+  (cytosol)
   Genes: Aeromonas_bestiarum_S11_bc11__testmultiplegenomes.RAST.CDS.2009 or Aeromonas_bestiarum_S11_bc11__testmultiplegenomes.RAST.CDS.451

40. glycerol-3-phosphate acyltransferase (C14:0), EC 2.3.1.15
   Glycerol 3-phosphate + Myristoyl-ACP (n-C14:0ACP) -> 1-tetradecanoyl-sn-glycerol 3-phosphate + acyl carrier protein  (cytosol)
   Genes: Aeromonas_bestiarum_S11_bc11__testmultiplegenomes.RAST.CDS.262

41. 1-tetradecanoyl-sn-glycerol 3-phosphate O-acyltransferase (n-C14:0), EC 2.3.1.51
   1-tetradecanoyl-sn-glycerol 3-phosphate + Myristoyl-ACP (n-C14:0ACP) -> acyl carrier protein + 1,2-ditetradecanoyl-sn-glycerol 3-phosphate  (cytosol)
   Genes: Aeromonas_bestiarum_S11_bc11__testmultiplegenomes.RAST.CDS.4259

42. hexadecanoyl-ACP[acyl-carrier-protein] transferase
   CoA + Palmitoyl-ACP (n-C16:0ACP) <-> acyl carrier protein + Palmitoyl-CoA (n-C16:0CoA)  (cytosol)
   Genes: Aeromonas_bestiarum_S11_bc11__testmultiplegenomes.RAST.CDS.2538

43. stearyl-ACP[acyl-carrier-protein] transferase
   CoA + Octadecanoyl-ACP (n-C18:0ACP) <-> acyl carrier protein + Stearoyl-CoA (n-C18:0CoA)  (cytosol)
   Genes: Aeromonas_bestiarum_S11_bc11__testmultiplegenomes.RAST.CDS.2538

44. tetradecanoyl-ACP[acyl-carrier-protein] transferase
   CoA + Myristoyl-ACP (n-C14:0ACP) <-> acyl carrier protein + Tetradecanoyl-CoA (n-C14:0CoA)  (cytosol)
   Genes: Aeromonas_bestiarum_S11_bc11__testmultiplegenomes.RAST.CDS.2538

45. Lysophospholipase L1 (2-acylglycerophosphotidate, n-C14:0)
   1-tetradecanoyl-sn-glycerol 3-phosphate + H2O -> Glycerol 3-phosphate + H+ + tetradecanoate (n-C14:0)  (cytosol)
   Genes: Aeromonas_bestiarum_S11_bc11__testmultiplegenomes.RAST.CDS.2009 or Aeromonas_bestiarum_S11_bc11__testmultiplegenomes.RAST.CDS.451

46. glycerol-3-phosphate acyltransferase (C14:1), EC 2.3.1.15
   Glycerol 3-phosphate + cis-tetradec-7-enoyl-[acyl-carrier protein] (n-C14:1) -> 1-tetradec-7-enoyl-sn-glycerol 3-phosphate + acyl carrier protein  (cytosol)
   Genes: Aeromonas_bestiarum_S11_bc11__testmultiplegenomes.RAST.CDS.262 or (Aeromonas_bestiarum_S11_bc11__testmultiplegenomes.RAST.CDS.3948 or Aeromonas_bestiarum_S11_bc11__testmultiplegenomes.RAST.CDS.3947 or Aeromonas_bestiarum_S11_bc11__testmultiplegenomes.RAST.CDS.2536)

47. Lysophospholipase L1 (2-acylglycerophosphotidate, n-C14:1)
   1-tetradec-7-enoyl-sn-glycerol 3-phosphate + H2O -> Glycerol 3-phosphate + H+ + tetradecenoate (n-C14:1)  (cytosol)
   Genes: Aeromonas_bestiarum_S11_bc11__testmultiplegenomes.RAST.CDS.2009 or Aeromonas_bestiarum_S11_bc11__testmultiplegenomes.RAST.CDS.451

48. glycerol-3-phosphate acyltransferase (C16:0), EC 2.3.1.15
   Glycerol 3-phosphate + Palmitoyl-ACP (n-C16:0ACP) -> 1-hexadecanoyl-sn-glycerol 3-phosphate + acyl carrier protein  (cytosol)
   Genes: Aeromonas_bestiarum_S11_bc11__testmultiplegenomes.RAST.CDS.262 or (Aeromonas_bestiarum_S11_bc11__testmultiplegenomes.RAST.CDS.2536 or Aeromonas_bestiarum_S11_bc11__testmultiplegenomes.RAST.CDS.3947 or Aeromonas_bestiarum_S11_bc11__testmultiplegenomes.RAST.CDS.3948)

49. Lysophospholipase L1 (2-acylglycerophosphotidate, n-C16:0)
   1-hexadecanoyl-sn-glycerol 3-phosphate + H2O -> Glycerol 3-phosphate + H+ + Hexadecanoate (n-C16:0)  (cytosol)
   Genes: Aeromonas_bestiarum_S11_bc11__testmultiplegenomes.RAST.CDS.2009 or Aeromonas_bestiarum_S11_bc11__testmultiplegenomes.RAST.CDS.451

50. glycerol-3-phosphate acyltransferase (C16:1), EC 2.3.1.15
   Glycerol 3-phosphate + cis-hexadec-9-enoyl-[acyl-carrier protein] (n-C16:1) -> 1-hexadec-9-enoyl-sn-glycerol 3-phosphate + acyl carrier protein  (cytosol)
   Genes: Aeromonas_bestiarum_S11_bc11__testmultiplegenomes.RAST.CDS.262

51. Lysophospholipase L1 (2-acylglycerophosphotidate, n-C16:1)
   1-hexadec-9-enoyl-sn-glycerol 3-phosphate + H2O -> Glycerol 3-phosphate + H+ + Hexadecenoate (n-C16:1)  (cytosol)
   Genes: Aeromonas_bestiarum_S11_bc11__testmultiplegenomes.RAST.CDS.2009 or Aeromonas_bestiarum_S11_bc11__testmultiplegenomes.RAST.CDS.451

52. glycerol-3-phosphate acyltransferase (C18:0), EC 2.3.1.15
   Glycerol 3-phosphate + Octadecanoyl-ACP (n-C18:0ACP) -> 1-octadecanoyl-sn-glycerol 3-phosphate + acyl carrier protein  (cytosol)
   Genes: Aeromonas_bestiarum_S11_bc11__testmultiplegenomes.RAST.CDS.262

53. 1-octadecanoyl-sn-glycerol 3-phosphate O-acyltransferase (n-C18:0), EC 2.3.1.51
   1-octadecanoyl-sn-glycerol 3-phosphate + Octadecanoyl-ACP (n-C18:0ACP) -> acyl carrier protein + 1,2-dioctadecanoyl-sn-glycerol 3-phosphate  (cytosol)

54. Lysophospholipase L1 (2-acylglycerophosphotidate, n-C18:0)
   1-octadecanoyl-sn-glycerol 3-phosphate + H2O -> Glycerol 3-phosphate + H+ + octadecanoate (n-C18:0)  (cytosol)
   Genes: Aeromonas_bestiarum_S11_bc11__testmultiplegenomes.RAST.CDS.2009 or Aeromonas_bestiarum_S11_bc11__testmultiplegenomes.RAST.CDS.451

55. glycerol-3-phosphate acyltransferase (C18:1), EC 2.3.1.15
   Glycerol 3-phosphate + cis-octadec-11-enoyl-[acyl-carrier protein] (n-C18:1) -> 1-octadec-11-enoyl-sn-glycerol 3-phosphate + acyl carrier protein  (cytosol)
   Genes: Aeromonas_bestiarum_S11_bc11__testmultiplegenomes.RAST.CDS.262

56. 1-octadec-7-enoyl-sn-glycerol 3-phosphate O-acyltransferase (n-C18:1), EC 2.3.1.51
   1-octadec-11-enoyl-sn-glycerol 3-phosphate + cis-octadec-11-enoyl-[acyl-carrier protein] (n-C18:1) -> acyl carrier protein + 1,2-dioctadec-11-enoyl-sn-glycerol 3-phosphate  (cytosol)
   Genes: Aeromonas_bestiarum_S11_bc11__testmultiplegenomes.RAST.CDS.4259

57. CDP-diacylglycerol synthetase (n-C18:1), EC 2.7.7.41
   CTP + H+ + 1,2-dioctadec-11-enoyl-sn-glycerol 3-phosphate -> CDP-1,2-dioctadec-11-enoylglycerol + Diphosphate  (cytosol)
   Genes: Aeromonas_bestiarum_S11_bc11__testmultiplegenomes.RAST.CDS.3684

58. Phosphatidylglycerol synthase (n-C18:1), EC 2.7.8.5
   CDP-1,2-dioctadec-11-enoylglycerol + Glycerol 3-phosphate -> CMP + H+ + Phosphatidylglycerophosphate (dioctadec-11-enoyl, n-C18:1)  (cytosol)
   Genes: Aeromonas_bestiarum_S11_bc11__testmultiplegenomes.RAST.CDS.1959

59. phosphatidylglycerol phosphate phosphatase (n-C18:1), EC 3.1.3.27
   H2O + Phosphatidylglycerophosphate (dioctadec-11-enoyl, n-C18:1) -> Phosphatidylglycerol (dioctadec-11-enoyl, n-C18:1) + phosphate  (cytosol)
   Genes: Aeromonas_bestiarum_S11_bc11__testmultiplegenomes.RAST.CDS.3873 or Aeromonas_bestiarum_S11_bc11__testmultiplegenomes.RAST.CDS.2060

60. Phosphatidylserine syntase (n-C18:1), EC 2.7.8.8
   CDP-1,2-dioctadec-11-enoylglycerol + L-serine -> CMP + H+ + phosphatidylserine (dioctadec-11-enoyl, n-C18:1)  (cytosol)
   Genes: Aeromonas_bestiarum_S11_bc11__testmultiplegenomes.RAST.CDS.162

61. Phosphatidylserine decarboxylase (n-C18:1), EC 4.1.1.65
   H+ + phosphatidylserine (dioctadec-11-enoyl, n-C18:1) -> CO2 + phosphatidylethanolamine (dioctadec-11-enoyl, n-C18:1)  (cytosol)
   Genes: Aeromonas_bestiarum_S11_bc11__testmultiplegenomes.RAST.CDS.3994 or Aeromonas_bestiarum_S11_bc11__testmultiplegenomes.RAST.CDS.610

62. Lysophospholipase L1 (2-acylglycerophosphotidate, n-C18:1)
   1-octadec-11-enoyl-sn-glycerol 3-phosphate + H2O -> Glycerol 3-phosphate + H+ + octadecenoate (n-C18:1)  (cytosol)
   Genes: Aeromonas_bestiarum_S11_bc11__testmultiplegenomes.RAST.CDS.2009 or Aeromonas_bestiarum_S11_bc11__testmultiplegenomes.RAST.CDS.451

63. anteisopentadecanoyl-glycerol-3-phosphate O-acyltransferase
   fa4coa,Anteiso-C15:0 CoA Anteisopentadecanoyl-CoA + Glycerol 3-phosphate + H+ -> 1-anteisopentadecanoyl-sn-glycerol 3-phosphate (12-methyl-tetradecanoyl, anteiso-C15) + CoA  (cytosol)
   Genes: Aeromonas_bestiarum_S11_bc11__testmultiplegenomes.RAST.CDS.262

64. anteisoheptadecanoyl-glycerol-3-phosphate O-acyltransferase
   fa12coa,Anteiso-C17:0 CoA Anteisoheptadecanoyl-CoA + Glycerol 3-phosphate -> 1-anteisoheptadecanoyl-sn-glycerol 3-phosphate (14-methyl-hexadecanoyl, anteiso-C17) + CoA  (cytosol)
   Genes: Aeromonas_bestiarum_S11_bc11__testmultiplegenomes.RAST.CDS.262

65. isotetradecanoyl-glycerol-3-phosphate O-acyltransferase
   Glycerol 3-phosphate + H+ + fa1coa,Iso-C14:0 CoA Isotetradecanoyl-CoA -> 1-isotetradecanoyl-sn-glycerol 3-phosphate (12-methyl-tridecanoyl, iso-C14) + CoA  (cytosol)
   Genes: Aeromonas_bestiarum_S11_bc11__testmultiplegenomes.RAST.CDS.262

66. isopentadecanoyl-glycerol-3-phosphate O-acyltransferase
   Glycerol 3-phosphate + H+ + fa3coa,Iso-C15:0 CoA Isopentadecanoyl-CoA -> 1-isopentadecanoyl-sn-glycerol 3-phosphate (13-methyl-tetradecanoyl, iso-C15) + CoA  (cytosol)
   Genes: Aeromonas_bestiarum_S11_bc11__testmultiplegenomes.RAST.CDS.262

67. isohexadecanoyl-glycerol-3-phosphate O-acyltransferase
   Glycerol 3-phosphate + H+ + fa6coa,Iso-C16:0 CoA Isohexadecanoyl-CoA -> 1-isohexadecanoyl-sn-glycerol 3-phosphate (14-methyl-pentadecanoyl, iso-C16) + CoA  (cytosol)
   Genes: Aeromonas_bestiarum_S11_bc11__testmultiplegenomes.RAST.CDS.262

68. isoheptadecanoyl-glycerol-3-phosphate O-acyltransferase
   Glycerol 3-phosphate + fa11coa, Iso-C17:0 CoA Isoheptadecanoyl-CoA -> 1-isoheptadecanoyl-sn-glycerol 3-phosphate (15-methyl-hexadecanoyl, iso-C17) + CoA  (cytosol)
   Genes: Aeromonas_bestiarum_S11_bc11__testmultiplegenomes.RAST.CDS.262

69. Glycerol-3-Phosphate Dehydrogenase (NAD), EC 1.1.1.8, 1.1.1.94
   Glycerol 3-phosphate + NAD+ <-> Dihydroxyacetone phosphate + H+ + NADH  (cytosol)
   Genes: Aeromonas_bestiarum_S11_bc11__testmultiplegenomes.RAST.CDS.149

70. Alkaline Phosphatase, EC 3.1.3, 3.1.3.1, 3.1.3.2
   Dihydroxyacetone phosphate + H2O -> glycerone + phosphate  (cytosol)
   Genes: Aeromonas_bestiarum_S11_bc11__testmultiplegenomes.RAST.CDS.1935 or Aeromonas_bestiarum_S11_bc11__testmultiplegenomes.RAST.CDS.1936

71. glycerol-3-phosphate dehydrogenase (NADP), EC 1.1.1.94
   Glycerol 3-phosphate + NADP+ -> Dihydroxyacetone phosphate + H+ + NADPH  (cytosol)
   Genes: Aeromonas_bestiarum_S11_bc11__testmultiplegenomes.RAST.CDS.149

72. glycerol-3-phosphate dehydrogenase (ubiquinone-8)
   Glycerol 3-phosphate + Ubiquinone-8 -> Dihydroxyacetone phosphate + Ubiquinol-8  (cytosol)
   Genes: Aeromonas_bestiarum_S11_bc11__testmultiplegenomes.RAST.CDS.3165 or Aeromonas_bestiarum_S11_bc11__testmultiplegenomes.RAST.CDS.2748 or Aeromonas_bestiarum_S11_bc11__testmultiplegenomes.RAST.CDS.2747

73. glycerol-3-phosphate dehydrogenase (menaquinone-8)
   Glycerol 3-phosphate + Menaquinone 8 -> Dihydroxyacetone phosphate + Menaquinol 8  (cytosol)
   Genes: Aeromonas_bestiarum_S11_bc11__testmultiplegenomes.RAST.CDS.3165 or Aeromonas_bestiarum_S11_bc11__testmultiplegenomes.RAST.CDS.2747

74. glycerol-3-phosphate dehydrogenase (demethylmenaquinone-8), EC 1.1.99.5
   2-Demethylmenaquinone 8 + Glycerol 3-phosphate -> 2-Demethylmenaquinol 8 + Dihydroxyacetone phosphate  (cytosol)
   Genes: Aeromonas_bestiarum_S11_bc11__testmultiplegenomes.RAST.CDS.3165 or Aeromonas_bestiarum_S11_bc11__testmultiplegenomes.RAST.CDS.2747

75. glycerol 3 phosphate dehydrogenase FAD irreversible
   FAD + Glycerol 3-phosphate -> Dihydroxyacetone phosphate + FADH2  (cytosol)
   Genes: Aeromonas_bestiarum_S11_bc11__testmultiplegenomes.RAST.CDS.2747 or Aeromonas_bestiarum_S11_bc11__testmultiplegenomes.RAST.CDS.3165

76. anteisopentadecanoyl-CDPdiacylglycerolsn-glycerol-3-phosphate 3-phosphatidyltransferase
   CDP-1,2-dianteisopentadecanoylglycerol (12-methyl-tetradecanoyl, anteiso-C15) + Glycerol 3-phosphate -> CMP + H+ + Phosphatidylglycerophosphate (12-methyl-tetradecanoyl, anteiso-C15)  (cytosol)
   Genes: Aeromonas_bestiarum_S11_bc11__testmultiplegenomes.RAST.CDS.1959

77. anteisopentadecanoyl-Phosphatidylglycerophosphate phosphohydrolase
   H2O + Phosphatidylglycerophosphate (12-methyl-tetradecanoyl, anteiso-C15) -> Phosphatidylglycerol (12-methyl-tetradecanoyl, anteiso-C15) + phosphate  (cytosol)
   Genes: Aeromonas_bestiarum_S11_bc11__testmultiplegenomes.RAST.CDS.3873 or Aeromonas_bestiarum_S11_bc11__testmultiplegenomes.RAST.CDS.2060

78. anteisoheptadecanoyl-CDPdiacylglycerolsn-glycerol-3-phosphate 3-phosphatidyltransferase
   CDP-1,2-dianteisoheptadecanoylglycerol (14-methyl-hexadecanoyl, anteiso-C17) + Glycerol 3-phosphate -> CMP + H+ + Phosphatidylglycerophosphate (14-methyl-hexadecanoyl, anteiso-C17)  (cytosol)
   Genes: Aeromonas_bestiarum_S11_bc11__testmultiplegenomes.RAST.CDS.1959

79. anteisoheptadecanoyl-Phosphatidylglycerophosphate phosphohydrolase
   H2O + Phosphatidylglycerophosphate (14-methyl-hexadecanoyl, anteiso-C17) -> Phosphatidylglycerol (14-methyl-hexadecanoyl, anteiso-C17) + phosphate  (cytosol)
   Genes: Aeromonas_bestiarum_S11_bc11__testmultiplegenomes.RAST.CDS.3873 or Aeromonas_bestiarum_S11_bc11__testmultiplegenomes.RAST.CDS.2060

80. isotetradecanoyl-CDPdiacylglycerolsn-glycerol-3-phosphate 3-phosphatidyltransferase
   CDP-1,2-diisotetradecanoylglycerol (12-methyl-tridecanoyl, iso-C14) + Glycerol 3-phosphate -> CMP + H+ + Phosphatidylglycerophosphate (12-methyltridecanoyl, iso-C14)  (cytosol)
   Genes: Aeromonas_bestiarum_S11_bc11__testmultiplegenomes.RAST.CDS.1959